Organism: Hansschlegelia quercus. Proteins placed by automatic annotation (unreviewed entries).

Member: N-acylneuraminate cytidylyltransferase (EC 2.7.7.43). Genes: EYR15_13560 (A0A4V2JDF7)
  an N-acylneuraminate + CTP = a CMP-N-acyl-beta-neuraminate + diphosphate [RHEA:11344]

Pathway: N-acetylneuraminate metabolism (amino-sugar metabolism) in Hansschlegelia quercus.
